EMBL GEMs Nocardia niwae NBRC 108934 DSM 45340: Energy Metabolism
Organism: Nocardia niwae NBRC 108934 DSM 45340
3 reactions and 3 genes.
The model file names no subsystems; reactions are grouped by the subsystem or pathway that their identifiers have in BiGG, VMH, KEGG or MetaCyc, so a group may be only a fragment of its pathway.

- Flavin adenine dinucleotide reduced + Ubiquinone => Flavin adenine dinucleotide oxidized + Ubiquinol in the cytosol. Succinate dehydrogenase cytochrome b, encoded by WP_063017672.1.
- Nicotinamide adenine dinucleotide - reduced + 2 Rubredoxin oxidized => H+ + Nicotinamide adenine dinucleotide + 2 Rubredoxin reduced in the cytosol. Rubredoxin oxidoreductase, encoded by WP_043696873.1 and WP_063018426.1.
- 4 H+ + O2 + 4 Rubredoxin reduced => 2 H2O + 4 Rubredoxin oxidized in the cytosol. Rubredoxin oxygen reductase, no gene assigned.